EMBL GEMs Granulicella tundricola MP5ACTX9: Transport, Inner Membrane
Organism: Granulicella tundricola MP5ACTX9
109 reactions and 37 genes.
The model file names no subsystems; reactions are grouped by the subsystem or pathway that their identifiers have in BiGG, VMH, KEGG or MetaCyc, so a group may be only a fragment of its pathway.

1. 2-Acyl-sn-glycero-3-phosphoglycerol (n-C18:1) transporter via facilitated diffusion (periplasm) (2AGPG181tipp)
   2-Acyl-sn-glycero-3-phosphoglycerol (n-C18:1) [periplasm] → 2-Acyl-sn-glycero-3-phosphoglycerol (n-C18:1) [cytosol]

2. D Glycerate 2 phosphate phosphate antiporter periplasm (2PGt6pp)
   Phosphate [cytosol] + D-Glycerate 2-phosphate [periplasm] → D-Glycerate 2-phosphate [cytosol] + Phosphate [periplasm]

3. 3 Phospho D glycerate phosphate antiporter periplasm (3PGt6pp)
   Phosphate [cytosol] + 3-Phospho-D-glycerate [periplasm] → 3-Phospho-D-glycerate [cytosol] + Phosphate [periplasm]

4. 4 hydroxyphenylacetate transport in via proton symport periplasm (4HOXPACt2pp)
   H+ [periplasm] + 4-Hydroxyphenylacetate [periplasm] → H+ [cytosol] + 4-Hydroxyphenylacetate [cytosol]
   Genes: WP_013572900.1 or WP_013579143.1

5. 4-hydroxy-L-threonine transport (4HTHRtrpp)
   H+ [periplasm] + 4-Hydroxy-L-threonine [periplasm] ⇌ 4-Hydroxy-L-threonine [cytosol] + H+ [cytosol]

6. Acetoacetate transport via proton symport  (periplasm) (ACACt2pp)
   Acetoacetate [periplasm] + H+ [periplasm] ⇌ Acetoacetate [cytosol] + H+ [cytosol]
   Genes: WP_013578924.1

7. Cisaconitate transport periplasm (ACONCtupp)
   Cis-Aconitate [periplasm] → Cis-Aconitate [cytosol]

8. Acetate reversible transport via proton symport (periplasm) (ACt2rpp)
   Acetate [periplasm] + H+ [periplasm] ⇌ Acetate [cytosol] + H+ [cytosol]
   Genes: WP_013578911.1

9. Adenine transport via proton symport (reversible) (periplasm) (ADEt2rpp)
   Adenine [periplasm] + H+ [periplasm] ⇌ Adenine [cytosol] + H+ [cytosol]
   Genes: WP_013572875.1

10. D-alanyl-D-alanine (DalaDala) transport via ABC system (periplasm) (ALAALAabcpp)
   ATP [cytosol] + H2O [cytosol] + D-Alanyl-D-alanine [periplasm] → ADP [cytosol] + D-Alanyl-D-alanine [cytosol] + H+ [cytosol] + Phosphate [cytosol]

11. L-arabinose transport via proton antiport (periplasm) (ARBt3ipp)
   L-Arabinose [cytosol] + H+ [periplasm] → H+ [cytosol] + L-Arabinose [periplasm]
   Genes: WP_013580471.1

12. Arginine/agmatine antiport (periplasm) (ARGAGMt7pp)
   Agmatine [cytosol] + L-Arginine [periplasm] ⇌ L-Arginine [cytosol] + Agmatine [periplasm]
   Genes: WP_013581033.1

13. Aspartate transport via proton symport (2 H) (periplasm) (ASPt2_2pp)
   L-Aspartate [periplasm] + 2 H+ [periplasm] → L-Aspartate [cytosol] + 2 H+ [cytosol]
   Genes: WP_013578911.1

14. L-aspartate transport in via proton symport (periplasm) (ASPt2pp)
   L-Aspartate [periplasm] + H+ [periplasm] → L-Aspartate [cytosol] + H+ [cytosol]
   Genes: WP_013581076.1

15. Butyrate transport via proton symport, reversible (periplasm) (BUTt2rpp)
   Butyrate (n-C4:0) [periplasm] + H+ [periplasm] ⇌ Butyrate (n-C4:0) [cytosol] + H+ [cytosol]
   Genes: WP_013578924.1

16. Benzaldehyde transport in via proton symport (periplasm) (BZALt2pp)
   H+ [periplasm] + Benzaldehyde [periplasm] → H+ [cytosol] + Benzaldehyde [cytosol]

17. Benzoate transport in via proton symport (periplasm) (BZt1pp)
   H+ [periplasm] + Benzoate [periplasm] → H+ [cytosol] + Benzoate [cytosol]
   Genes: WP_013578911.1

18. Calcium transport via ABC system (periplasm) (CA2abcpp), EC 3.6.3.8
   ATP [cytosol] + H2O [cytosol] + Calcium [periplasm] → ADP [cytosol] + Calcium [cytosol] + H+ [cytosol] + Phosphate [cytosol]

19. CO2 transporter via diffusion (periplasm) (CO2tpp)
   CO2 [periplasm] ⇌ CO2 [cytosol]
   Genes: none (spontaneous)

20. D-arabinose transport via proton antiport (periplasm) (DARBt3ipp)
   H+ [periplasm] + D Arabinose [cytosol] → H+ [cytosol] + D Arabinose [periplasm]
   Genes: WP_013572761.1 or WP_013580471.1

21. Deoxy D ribose transport via proton symport periplasm (DRIBtpp)
   H+ [periplasm] + Deoxyribose [periplasm] ⇌ H+ [cytosol] + Deoxyribose [cytosol]

22. 1-deoxy-d-xyluose transport (DXYLUDtpp)
   H+ [periplasm] + 1-deoxy-D-xylulose [periplasm] → 1-deoxy-D-xylulose [cytosol] + H+ [cytosol]

23. Ethanol reversible transport via diffusion (periplasm) (ETOHtrpp)
   Ethanol [periplasm] ⇌ Ethanol [cytosol]
   Genes: none (spontaneous)

24. Fatty-acid--CoA ligase (isobutanoate transport via vectoral Co-A coupling) (FACOAL40It2pp)
   ATP [cytosol] + CoA [cytosol] + H+ [periplasm] + Isobutyrate [periplasm] → AMP [cytosol] + H+ [cytosol] + Diphosphate [cytosol] + Isobutyryl-CoA [cytosol]

25. Iron (III) transport via ABC system (GTP) (periplasm) (FE3Gabcpp)
   GTP [cytosol] + H2O [cytosol] + Fe3+ [periplasm] → Fe3+ [cytosol] + GDP [cytosol] + H+ [cytosol] + Phosphate [cytosol]
   Genes: WP_085940621.1

26. Enterochelin transport (secretion) (FEENTERtpp)
   Enterochelin [cytosol] + H+ [periplasm] → H+ [cytosol] + Enterochelin [periplasm]

27. Formamide transport (FOAMtrpp)
   Formamide [cytosol] ⇌ Formamide [periplasm]

28. L-fucose transport via proton symport (periplasm) (FUCtpp)
   L-Fucose [periplasm] + H+ [periplasm] ⇌ L-Fucose [cytosol] + H+ [cytosol]
   Genes: WP_013581053.1

29. Fumarate transport via proton symport (2 H) (periplasm) (FUMt2_2pp)
   Fumarate [periplasm] + 2 H+ [periplasm] → Fumarate [cytosol] + 2 H+ [cytosol]
   Genes: WP_013578911.1

30. Sn-glycerol-3-phosphoethanolamine transport via ABC system (periplasm) (G3PEabcpp)
   ATP [cytosol] + H2O [cytosol] + Sn-Glycero-3-phosphoethanolamine [periplasm] → ADP [cytosol] + Sn-Glycero-3-phosphoethanolamine [cytosol] + H+ [cytosol] + Phosphate [cytosol]

31. Sn-glycerol-3-phosphoglycerol transport via ABC system (periplasm) (G3PGabcpp)
   ATP [cytosol] + H2O [cytosol] + Glycerophosphoglycerol [periplasm] → ADP [cytosol] + Glycerophosphoglycerol [cytosol] + H+ [cytosol] + Phosphate [cytosol]

32. D-galactose transport in via proton symport (periplasm) (GALt2pp)
   D-Galactose [periplasm] + H+ [periplasm] → D-Galactose [cytosol] + H+ [cytosol]
   Genes: WP_013572901.1

33. D-galacturonate transport via proton symport, reversible (periplasm) (GALURt2rpp)
   D-Galacturonate [periplasm] + H+ [periplasm] ⇌ D-Galacturonate [cytosol] + H+ [cytosol]
   Genes: WP_013579555.1 or WP_013580113.1

34. D-gluconate transport via proton symport, reversible (periplasm) (GLCNt2rpp)
   D-Gluconate [periplasm] + H+ [periplasm] ⇌ D-Gluconate [cytosol] + H+ [cytosol]

35. D-glucose transport in via proton symport (periplasm) (GLCt2pp)
   D-Glucose [periplasm] + H+ [periplasm] → D-Glucose [cytosol] + H+ [cytosol]
   Genes: WP_013572901.1

36. D-glucuronate transport via proton symport, reversible (periplasm) (GLCURt2rpp)
   D-Glucuronate [periplasm] + H+ [periplasm] ⇌ D-Glucuronate [cytosol] + H+ [cytosol]
   Genes: WP_013579555.1 or WP_013580113.1

37. L-glutamate transport via proton symport, reversible (periplasm) (GLUt2rpp)
   L-Glutamate [periplasm] + H+ [periplasm] ⇌ L-Glutamate [cytosol] + H+ [cytosol]
   Genes: WP_013581076.1

38. Glycerol-3-phosphate : phosphate antiporter (periplasm) (GLYC3Pt6pp)
   Phosphate [cytosol] + Glycerol 3-phosphate [periplasm] → Glycerol 3-phosphate [cytosol] + Phosphate [periplasm]

39. Glycerol transport via channel (periplasm) (GLYCtpp)
   Glycerol [cytosol] ⇌ Glycerol [periplasm]
   Genes: none (spontaneous)

40. H2O transport via diffusion (periplasm) (H2Otpp)
   H2O [periplasm] ⇌ H2O [cytosol]
   Genes: none (spontaneous)

41. Hexanoate transport via proton symport, reversible (periplasm) (HEXt2rpp)
   H+ [periplasm] + Hexanoate (n-C6:0) [periplasm] ⇌ H+ [cytosol] + Hexanoate (n-C6:0) [cytosol]
   Genes: WP_013578924.1

42. L-histidine reversible transport via proton symport (periplasm) (HISt2rpp)
   H+ [periplasm] + L-Histidine [periplasm] ⇌ H+ [cytosol] + L-Histidine [cytosol]
   Genes: WP_013580102.1

43. ICITt kt (ICITt_kt)
   H+ [periplasm] + Isocitrate [periplasm] ⇌ H+ [cytosol] + Isocitrate [cytosol]

44. Na+/myo-inositol symporter (periplasm) (INOSTt4pp)
   Myo-Inositol [periplasm] + Sodium [periplasm] → Myo-Inositol [cytosol] + Sodium [cytosol]
   Genes: WP_013580139.1

45. KDO(2)-lipid IV A transport via ABC system (periplasm) (K2L4Aabcpp)
   ATP [cytosol] + H2O [cytosol] + KDO(2)-lipid IV(A) [cytosol] → ADP [cytosol] + H+ [cytosol] + Phosphate [cytosol] + KDO(2)-lipid IV(A) [periplasm]
   Genes: WP_013580085.1 or WP_083808446.1

46. Lactose transport via proton aniport (periplasm) (LCTSt3ipp)
   Lactose [cytosol] + H+ [periplasm] → H+ [cytosol] + Lactose [periplasm]
   Genes: WP_013580471.1

47. L-leucine transport via ABC system (periplasm) (LEUabcpp)
   ATP [cytosol] + H2O [cytosol] + L-Leucine [periplasm] → ADP [cytosol] + H+ [cytosol] + L-Leucine [cytosol] + Phosphate [cytosol]

48. L-Lyxose transport via proton symport (periplasm) (LYXt2pp)
   H+ [periplasm] + L-Lyxose [periplasm] → H+ [cytosol] + L-Lyxose [cytosol]
   Genes: WP_013579017.1

49. D-Malate transport via proton symport (2 H) (periplasm) (MALDt2_2pp)
   2 H+ [periplasm] + D-Malate [periplasm] → 2 H+ [cytosol] + D-Malate [cytosol]
   Genes: WP_013578911.1

50. Malate transport via proton symport (2 H) (periplasm) (MALt2_2pp)
   2 H+ [periplasm] + L-Malate [periplasm] → 2 H+ [cytosol] + L-Malate [cytosol]
   Genes: WP_013578911.1

51. Methanol reversible transport via diffusion (periplasm) (MEOHtrpp)
   Methanol [periplasm] ⇌ Methanol [cytosol]
   Genes: none (spontaneous)

52. Oxaloacetate transport via proton symport 2 H  periplasm (OAAt2_2pp)
   2 H+ [periplasm] + Oxaloacetate [periplasm] → 2 H+ [cytosol] + Oxaloacetate [cytosol]
   Genes: WP_013578911.1

53. Orotate transport via proton symport (2 H) (periplasm) (OROTt2_2pp)
   2 H+ [periplasm] + Orotate [periplasm] → 2 H+ [cytosol] + Orotate [cytosol]
   Genes: WP_013578911.1

54. Oxalate:Formate antiporter (periplasm) (OXFOt4pp)
   Formate [cytosol] + Oxalate [periplasm] ⇌ Oxalate [cytosol] + Formate [periplasm]
   Genes: WP_013581082.1

55. Phosphatidate transport via ABC system (n-C12:0, periplasm) (PA120abcpp)
   ATP [cytosol] + H2O [cytosol] + 1,2-didodecanoyl-sn-glycerol 3-phosphate [cytosol] → ADP [cytosol] + H+ [cytosol] + Phosphate [cytosol] + 1,2-didodecanoyl-sn-glycerol 3-phosphate [periplasm]
   Genes: WP_013580085.1 or WP_083808446.1

56. Phosphatidate transport via ABC system (n-C14:0, periplasm) (PA140abcpp)
   ATP [cytosol] + H2O [cytosol] + 1,2-ditetradecanoyl-sn-glycerol 3-phosphate [cytosol] → ADP [cytosol] + H+ [cytosol] + Phosphate [cytosol] + 1,2-ditetradecanoyl-sn-glycerol 3-phosphate [periplasm]
   Genes: WP_013580085.1 or WP_083808446.1

57. Phosphatidate transport via ABC system (n-C14:1, periplasm) (PA141abcpp)
   ATP [cytosol] + H2O [cytosol] + 1,2-ditetradec-7-enoyl-sn-glycerol 3-phosphate [cytosol] → ADP [cytosol] + H+ [cytosol] + Phosphate [cytosol] + 1,2-ditetradec-7-enoyl-sn-glycerol 3-phosphate [periplasm]
   Genes: WP_013580085.1 or WP_083808446.1

58. Phosphatidate transport via ABC system (n-C16:0, periplasm) (PA160abcpp)
   ATP [cytosol] + H2O [cytosol] + 1,2-dihexadecanoyl-sn-glycerol 3-phosphate [cytosol] → ADP [cytosol] + H+ [cytosol] + Phosphate [cytosol] + 1,2-dihexadecanoyl-sn-glycerol 3-phosphate [periplasm]
   Genes: WP_013580085.1 or WP_083808446.1

59. Phosphatidate transport via ABC system (n-C16:1, periplasm) (PA161abcpp)
   ATP [cytosol] + H2O [cytosol] + 1,2-dihexadec-9-enoyl-sn-glycerol 3-phosphate [cytosol] → ADP [cytosol] + H+ [cytosol] + Phosphate [cytosol] + 1,2-dihexadec-9-enoyl-sn-glycerol 3-phosphate [periplasm]
   Genes: WP_013580085.1 or WP_083808446.1

60. Phosphatidate transport via ABC system (n-C18:0, periplasm) (PA180abcpp)
   ATP [cytosol] + H2O [cytosol] + 1,2-dioctadecanoyl-sn-glycerol 3-phosphate [cytosol] → ADP [cytosol] + H+ [cytosol] + Phosphate [cytosol] + 1,2-dioctadecanoyl-sn-glycerol 3-phosphate [periplasm]
   Genes: WP_013580085.1 or WP_083808446.1

61. Phosphatidate transport via ABC system (n-C18:1, periplasm) (PA181abcpp)
   ATP [cytosol] + H2O [cytosol] + 1,2-dioctadec-11-enoyl-sn-glycerol 3-phosphate [cytosol] → ADP [cytosol] + H+ [cytosol] + Phosphate [cytosol] + 1,2-dioctadec-11-enoyl-sn-glycerol 3-phosphate [periplasm]
   Genes: WP_013580085.1 or WP_083808446.1

62. Phenylacetic acid transport via sodium symport MSF (PACt3)
   Sodium [periplasm] + Phenylacetic acid [periplasm] ⇌ Sodium [cytosol] + Phenylacetic acid [cytosol]

63. Phosphatidylethanolamine transport via ABC system (n-C12:0, periplasm) (PE120abcpp)
   ATP [cytosol] + H2O [cytosol] + Phosphatidylethanolamine (didodecanoyl, n-C12:0) [cytosol] → ADP [cytosol] + H+ [cytosol] + Phosphate [cytosol] + Phosphatidylethanolamine (didodecanoyl, n-C12:0) [periplasm]
   Genes: WP_013580085.1 or WP_083808446.1

64. Phosphatidylethanolamine transport via ABC system (n-C14:0, periplasm) (PE140abcpp)
   ATP [cytosol] + H2O [cytosol] + Phosphatidylethanolamine (ditetradecanoyl, n-C14:0) [cytosol] → ADP [cytosol] + H+ [cytosol] + Phosphate [cytosol] + Phosphatidylethanolamine (ditetradecanoyl, n-C14:0) [periplasm]
   Genes: WP_013580085.1 or WP_083808446.1

65. Phosphatidylethanolamine transport via ABC system (n-C14:1, periplasm) (PE141abcpp)
   ATP [cytosol] + H2O [cytosol] + Phosphatidylethanolamine (ditetradec-7-enoyl, n-C14:1) [cytosol] → ADP [cytosol] + H+ [cytosol] + Phosphate [cytosol] + Phosphatidylethanolamine (ditetradec-7-enoyl, n-C14:1) [periplasm]
   Genes: WP_013580085.1 or WP_083808446.1

66. Phosphatidylethanolamine transport via ABC system (n-C16:0, periplasm) (PE160abcpp)
   ATP [cytosol] + H2O [cytosol] + Phosphatidylethanolamine (dihexadecanoyl, n-C16:0) [cytosol] → ADP [cytosol] + H+ [cytosol] + Phosphate [cytosol] + Phosphatidylethanolamine (dihexadecanoyl, n-C16:0) [periplasm]
   Genes: WP_013580085.1 or WP_083808446.1

67. Phosphatidylethanolamine transport via ABC system (n-C16:1, periplasm) (PE161abcpp)
   ATP [cytosol] + H2O [cytosol] + Phosphatidylethanolamine (dihexadec-9enoyl, n-C16:1) [cytosol] → ADP [cytosol] + H+ [cytosol] + Phosphate [cytosol] + Phosphatidylethanolamine (dihexadec-9enoyl, n-C16:1) [periplasm]
   Genes: WP_013580085.1 or WP_083808446.1

68. Phosphatidylethanolamine transport via ABC system (n-C18:0, periplasm) (PE180abcpp)
   ATP [cytosol] + H2O [cytosol] + Phosphatidylethanolamine (dioctadecanoyl, n-C18:0) [cytosol] → ADP [cytosol] + H+ [cytosol] + Phosphate [cytosol] + Phosphatidylethanolamine (dioctadecanoyl, n-C18:0) [periplasm]
   Genes: WP_013580085.1 or WP_083808446.1

69. Phosphatidylethanolamine transport via ABC system (n-C18:1, periplasm) (PE181abcpp)
   ATP [cytosol] + H2O [cytosol] + Phosphatidylethanolamine (dioctadec-11-enoyl, n-C18:1) [cytosol] → ADP [cytosol] + H+ [cytosol] + Phosphate [cytosol] + Phosphatidylethanolamine (dioctadec-11-enoyl, n-C18:1) [periplasm]
   Genes: WP_013580085.1 or WP_083808446.1

70. Phosphatidylglycerol transport via ABC system (n-C12:0, periplasm) (PG120abcpp)
   ATP [cytosol] + H2O [cytosol] + Phosphatidylglycerol (didodecanoyl, n-C12:0) [cytosol] → ADP [cytosol] + H+ [cytosol] + Phosphate [cytosol] + Phosphatidylglycerol (didodecanoyl, n-C12:0) [periplasm]
   Genes: WP_013580085.1 or WP_083808446.1

71. Phosphatidylglycerol transport via ABC system (n-C14:0, periplasm) (PG140abcpp)
   ATP [cytosol] + H2O [cytosol] + Phosphatidylglycerol (ditetradecanoyl, n-C14:0) [cytosol] → ADP [cytosol] + H+ [cytosol] + Phosphate [cytosol] + Phosphatidylglycerol (ditetradecanoyl, n-C14:0) [periplasm]
   Genes: WP_013580085.1 or WP_083808446.1

72. Phosphatidylglycerol transport via ABC system (n-C14:1, periplasm) (PG141abcpp)
   ATP [cytosol] + H2O [cytosol] + Phosphatidylglycerol (ditetradec-7-enoyl, n-C14:1) [cytosol] → ADP [cytosol] + H+ [cytosol] + Phosphate [cytosol] + Phosphatidylglycerol (ditetradec-7-enoyl, n-C14:1) [periplasm]
   Genes: WP_013580085.1 or WP_083808446.1

73. Phosphatidylglycerol transport via ABC system (n-C16:0, periplasm) (PG160abcpp)
   ATP [cytosol] + H2O [cytosol] + Phosphatidylglycerol (dihexadecanoyl, n-C16:0) [cytosol] → ADP [cytosol] + H+ [cytosol] + Phosphate [cytosol] + Phosphatidylglycerol (dihexadecanoyl, n-C16:0) [periplasm]
   Genes: WP_013580085.1 or WP_083808446.1

74. Phosphatidylglycerol transport via ABC system (n-C16:1, periplasm) (PG161abcpp)
   ATP [cytosol] + H2O [cytosol] + Phosphatidylglycerol (dihexadec-9-enoyl, n-C16:1) [cytosol] → ADP [cytosol] + H+ [cytosol] + Phosphate [cytosol] + Phosphatidylglycerol (dihexadec-9-enoyl, n-C16:1) [periplasm]
   Genes: WP_013580085.1 or WP_083808446.1

75. Phosphatidylglycerol transport via ABC system (n-C18:0, periplasm) (PG180abcpp)
   ATP [cytosol] + H2O [cytosol] + Phosphatidylglycerol (dioctadecanoyl, n-C18:0) [cytosol] → ADP [cytosol] + H+ [cytosol] + Phosphate [cytosol] + Phosphatidylglycerol (dioctadecanoyl, n-C18:0) [periplasm]
   Genes: WP_013580085.1 or WP_083808446.1

76. Phosphatidylglycerol transport via ABC system (n-C18:1, periplasm) (PG181abcpp)
   ATP [cytosol] + H2O [cytosol] + Phosphatidylglycerol (dioctadec-11-enoyl, n-C18:1) [cytosol] → ADP [cytosol] + H+ [cytosol] + Phosphate [cytosol] + Phosphatidylglycerol (dioctadec-11-enoyl, n-C18:1) [periplasm]
   Genes: WP_013580085.1 or WP_083808446.1

77. Phosphatidylglycerophosphate transport via ABC system (n-C12:0, periplasm) (PGP120abcpp)
   ATP [cytosol] + H2O [cytosol] + Phosphatidylglycerophosphate (didodecanoyl, n-C12:0) [cytosol] → ADP [cytosol] + H+ [cytosol] + Phosphate [cytosol] + Phosphatidylglycerophosphate (didodecanoyl, n-C12:0) [periplasm]
   Genes: WP_013580085.1 or WP_083808446.1

78. Phosphatidylglycerophosphate transport via ABC system (n-C14:0, periplasm) (PGP140abcpp)
   ATP [cytosol] + H2O [cytosol] + Phosphatidylglycerophosphate (ditetradecanoyl, n-C14:0) [cytosol] → ADP [cytosol] + H+ [cytosol] + Phosphate [cytosol] + Phosphatidylglycerophosphate (ditetradecanoyl, n-C14:0) [periplasm]
   Genes: WP_013580085.1 or WP_083808446.1

79. Phosphatidylglycerophosphate transport via ABC system (n-C14:1, periplasm) (PGP141abcpp)
   ATP [cytosol] + H2O [cytosol] + Phosphatidylglycerophosphate (ditetradec-7-enoyl, n-C14:1) [cytosol] → ADP [cytosol] + H+ [cytosol] + Phosphate [cytosol] + Phosphatidylglycerophosphate (ditetradec-7-enoyl, n-C14:1) [periplasm]
   Genes: WP_013580085.1 or WP_083808446.1

80. Phosphatidylglycerophosphate transport via ABC system (n-C16:0, periplasm) (PGP160abcpp)
   ATP [cytosol] + H2O [cytosol] + Phosphatidylglycerophosphate (dihexadecanoyl, n-C16:0) [cytosol] → ADP [cytosol] + H+ [cytosol] + Phosphate [cytosol] + Phosphatidylglycerophosphate (dihexadecanoyl, n-C16:0) [periplasm]
   Genes: WP_013580085.1 or WP_083808446.1

81. Phosphatidylglycerophosphate transport via ABC system (n-C16:1, periplasm) (PGP161abcpp)
   ATP [cytosol] + H2O [cytosol] + Phosphatidylglycerophosphate (dihexadec-9-enoyl, n-C16:1) [cytosol] → ADP [cytosol] + H+ [cytosol] + Phosphate [cytosol] + Phosphatidylglycerophosphate (dihexadec-9-enoyl, n-C16:1) [periplasm]
   Genes: WP_013580085.1 or WP_083808446.1

82. Phosphatidylglycerophosphate transport via ABC system (n-C18:0, periplasm) (PGP180abcpp)
   ATP [cytosol] + H2O [cytosol] + Phosphatidylglycerophosphate (dioctadecanoyl, n-C18:0) [cytosol] → ADP [cytosol] + H+ [cytosol] + Phosphate [cytosol] + Phosphatidylglycerophosphate (dioctadecanoyl, n-C18:0) [periplasm]
   Genes: WP_013580085.1 or WP_083808446.1

83. Phosphatidylglycerophosphate transport via ABC system (n-C18:1, periplasm) (PGP181abcpp)
   ATP [cytosol] + H2O [cytosol] + Phosphatidylglycerophosphate (dioctadec-11-enoyl, n-C18:1) [cytosol] → ADP [cytosol] + H+ [cytosol] + Phosphate [cytosol] + Phosphatidylglycerophosphate (dioctadec-11-enoyl, n-C18:1) [periplasm]
   Genes: WP_013580085.1 or WP_083808446.1

84. L-phenylalanine reversible transport via proton symport (periplasm) (PHEt2rpp)
   H+ [periplasm] + L-Phenylalanine [periplasm] ⇌ H+ [cytosol] + L-Phenylalanine [cytosol]
   Genes: WP_013580102.1

85. Na+/Propionate symporter (periplasm) (PPAt4pp)
   Sodium [periplasm] + Propionate (n-C3:0) [periplasm] → Sodium [cytosol] + Propionate (n-C3:0) [cytosol]

86. L-proline reversible transport via proton symport (periplasm) (PROt2rpp)
   H+ [periplasm] + L-Proline [periplasm] ⇌ H+ [cytosol] + L-Proline [cytosol]
   Genes: WP_013580102.1

87. D Tagatose transport via PEPPyr PTS periplasm (TAGptspp)
   Phosphoenolpyruvate [cytosol] + D-Tagatose [periplasm] → Pyruvate [cytosol] + D-Tagatose-1-phosphate [cytosol]

88. Taurine transport via ABC system (periplasm) (TAURabcpp), EC 3.6.3.36
   ATP [cytosol] + H2O [cytosol] + Taurine [periplasm] → ADP [cytosol] + H+ [cytosol] + Phosphate [cytosol] + Taurine [cytosol]

89. L-tryptophan reversible transport via proton symport (periplasm) (TRPt2rpp)
   H+ [periplasm] + L-Tryptophan [periplasm] ⇌ H+ [cytosol] + L-Tryptophan [cytosol]
   Genes: WP_013580102.1

90. L-tyrosine reversible transport via proton symport (periplasm) (TYRt2rpp)
   H+ [periplasm] + L-Tyrosine [periplasm] ⇌ H+ [cytosol] + L-Tyrosine [cytosol]
   Genes: WP_013580102.1

91. UHBZ1t LPAREN pp RPAREN (UHBZ1t_pp)
   H+ [periplasm] + 4-Hydroxybenzoate [periplasm] ⇌ 4-Hydroxybenzoate [cytosol] + H+ [cytosol]

92. D-xylose transport in via proton symport (periplasm) (XYLt2pp)
   H+ [periplasm] + D-Xylose [periplasm] → H+ [cytosol] + D-Xylose [cytosol]
   Genes: WP_013572901.1

93. Cadmium (Cd+2) transport out via proton antiport (periplasm) (CD2t4pp)
   Cadmium [cytosol] + H+ [periplasm] + Potassium [periplasm] → H+ [cytosol] + Potassium [cytosol] + Cadmium [periplasm]
   Genes: (WP_013578802.1 and WP_013579091.1 and WP_013579092.1 and WP_013579093.1) or (WP_013579091.1 and WP_013579092.1 and WP_013579093.1 and WP_013579533.1)

94. Ammonium transport out via K+ antiport (periplasm) (NH4t4pp)
   Potassium [cytosol] + Ammonium [periplasm] → Ammonium [cytosol] + Potassium [periplasm]
   Genes: WP_013580628.1

95. Cobalt transport out via proton antiporter (periplasm) (COBALTt4pp)
   Co2+ [cytosol] + H+ [periplasm] + Potassium [periplasm] → H+ [cytosol] + Potassium [cytosol] + Co2+ [periplasm]
   Genes: (WP_013578802.1 and WP_013579091.1 and WP_013579092.1 and WP_013579093.1) or (WP_013579091.1 and WP_013579092.1 and WP_013579093.1 and WP_013579533.1)

96. Iron(II) transport out via antiport (periplasm) (FE2t4pp)
   Fe2+ [cytosol] + H+ [periplasm] + Potassium [periplasm] → H+ [cytosol] + Potassium [cytosol] + Fe2+ [periplasm]
   Genes: (WP_013578802.1 and WP_013579091.1 and WP_013579092.1 and WP_013579093.1) or (WP_013579091.1 and WP_013579092.1 and WP_013579093.1 and WP_013579533.1)

97. Iron (II) transport via ABC system (GTP) (periplasm) (FE2Gabcpp)
   GTP [cytosol] + H2O [cytosol] + Fe2+ [periplasm] → Fe2+ [cytosol] + GDP [cytosol] + H+ [cytosol] + Phosphate [cytosol]
   Genes: WP_085940621.1

98. Nickel transport out via antiport (periplasm) (NI2t4pp)
   Nickel [cytosol] + H+ [periplasm] + Potassium [periplasm] → H+ [cytosol] + Potassium [cytosol] + Nickel [periplasm]
   Genes: (WP_013578802.1 and WP_013579091.1 and WP_013579092.1 and WP_013579093.1) or (WP_013579091.1 and WP_013579092.1 and WP_013579093.1 and WP_013579533.1)

99. Zinc transport out via antiport (periplasm) (ZN2t4pp)
   Zinc [cytosol] + H+ [periplasm] + Potassium [periplasm] → H+ [cytosol] + Potassium [cytosol] + Zinc [periplasm]
   Genes: (WP_013578802.1 and WP_013579091.1 and WP_013579092.1 and WP_013579093.1) or (WP_013579091.1 and WP_013579092.1 and WP_013579093.1 and WP_013579533.1)

100. Glutathione export via ABC system (cytoplasm to periplasm) (GTHRDabc2pp)
   ATP [cytosol] + Reduced glutathione [cytosol] + H2O [cytosol] → ADP [cytosol] + H+ [cytosol] + Phosphate [cytosol] + Reduced glutathione [periplasm]
   Genes: WP_013580069.1

101. Reduced glutathione via ABC system (periplasm) (GTHRDabcpp)
   ATP [cytosol] + H2O [cytosol] + Reduced glutathione [periplasm] → ADP [cytosol] + Reduced glutathione [cytosol] + H+ [cytosol] + Phosphate [cytosol]
   Genes: WP_013579038.1 and WP_013580158.1 and WP_013580160.1 and WP_013581233.1

102. Indole transport via proton symport, irreversible (periplasm) (INDOLEt2pp)
   H+ [cytosol] + Indole [cytosol] → H+ [periplasm] + Indole [periplasm]
   Genes: WP_013578610.1 or WP_013578716.1 or (WP_013578609.1 and WP_013578610.1) or (WP_013578610.1 and WP_013580469.1) or (WP_013578610.1 and WP_013580469.1 and WP_013582206.1)

103. Indole transport via proton symport, reversible (periplasm) (INDOLEt2rpp)
   H+ [periplasm] + Indole [periplasm] ⇌ H+ [cytosol] + Indole [cytosol]

104. Melibiose transport in via symport (periplasm) (MELIBt2pp)
   H+ [periplasm] + Melibiose [periplasm] → H+ [cytosol] + Melibiose [cytosol]

105. Melibiose transport in via antiport (periplasm) (MELIBt3ipp)
   Melibiose [cytosol] + H+ [periplasm] → H+ [cytosol] + Melibiose [periplasm]
   Genes: WP_013580471.1

106. Succinate transport via proton symport (2 H) (periplasm) (SUCCt2_2pp)
   2 H+ [periplasm] + Succinate [periplasm] → 2 H+ [cytosol] + Succinate [cytosol]
   Genes: WP_013578911.1

107. Succinate transport out via proton antiport (periplasm) (SUCCt3pp)
   Succinate [cytosol] + H+ [periplasm] → H+ [cytosol] + Succinate [periplasm]

108. L-threonine efflux transport via proton antiport (periplasm) (THRt2pp)
   L-Threonine [cytosol] + H+ [periplasm] → H+ [cytosol] + L-Threonine [periplasm]
   Genes: WP_013581315.1

109. L-threonine reversible transport via proton symport (periplasm) (THRt2rpp)
   H+ [periplasm] + L-Threonine [periplasm] ⇌ H+ [cytosol] + L-Threonine [cytosol]